Organism: Dioscorea dumetorum
Source: MapMan bin assignment (PLAZA 5.0)

Subgroup 1 (5):
DDU059G0093, DDU693G0693, DDU273G0295, DDU550G0812, DDU416G0005

Subgroup 2 (2):
DDU416G0005, DDU693G0693

Subgroup 3 (1):
DDU509G0293

K/HDEL-signature (6):
DDU227G0005 DDU469G0288 DDU613G0095 DDU613G0516 DDU314G0103 DDU345G0001

Membrane (5):
DDU077G0013, DDU473G0166, DDU613G0741, DDU800G0030, DDU879G0382

MapMan bin: Vesicle trafficking > Golgi-ER retrograde trafficking > protein cargo receptor activities
Identifier: 22.2.2
Parent bin: Vesicle trafficking > Golgi-ER retrograde trafficking
Child terms with annotated genes: Vesicle trafficking > Golgi-ER retrograde trafficking > protein cargo receptor activities > cargo receptor (ERV-A) (5); Vesicle trafficking > Golgi-ER retrograde trafficking > protein cargo receptor activities > cargo receptor (ERV-B) (2); Vesicle trafficking > Golgi-ER retrograde trafficking > protein cargo receptor activities > cargo receptor (PDI-C) (1); Vesicle trafficking > Golgi-ER retrograde trafficking > protein cargo receptor activities > K/HDEL-signature cargo receptor (ERD2) (6); Vesicle trafficking > Golgi-ER retrograde trafficking > protein cargo receptor activities > membrane protein cargo receptor (RER1) (5)
